(3R)-linalool biosynthesis

Organism: Solanum pennellii
Source: SpennelliiCyc enzyme list, placed on PMN pathways by enzyme name (computationally predicted pathway/genome database)

Identifier: PWY-7709
Synonyms: (R)-linalool biosynthesis
Pathway class: Linalool Biosynthesis
Evidence in the reference record: computational

Summary (from the reference record of this pathway):
General Background Linalool (3,7-dimethyl-1,6-octadien-3-ol) is an acyclic monoterpene alcohol with a pleasant fragrance associated with a diverse array of plants [PMID 7522061]. It is found in lavender, bergamot, jasmine, basil, rosemary, sage, star-anise, cinnamon, clove, nutmeg, coriander, cardamom, ginger, black pepper and mandarin, and is one of the three terpene compounds principally responsible for Muscat aroma. Linalool is a primary compound in floral scent research. Both (3R)-linalool and (3S)-linalool enantiomeric forms occur in nature. Linalool is involved as an attractant in plant interactions with pollinators, herbivores and parasitoids. It has also been shown to be induced by artificial wounding and by jasmonic acid [PMID 17440821]. The de novo synthesis of linalool has been demonstrated in floral tissues [PMID 17440821], barks and roots. Junipers, dicots and monocots emit linalool along with other monoterpenoids. Even though fungi typically do not produce monoterpenes, the de novo synthesis of linalool was demonstrate in some fungi, including the wine yeast strain, Saccharomyces cerevisiae M522, in the absence of grape derived precursors [PMID 15668008]. Recently, it has been demonstrated that linalool is a potent precursor for an advanced biofuel. It can be chemically converted to 1-methyl-cyclopent-2-enol and isobutylene. Dehydration of the alcohol gives rise to methylcyclopentadiene dimers which can be converted into a high density fuel [PMID 21488169]. About This Pathway The C10 monoterpene geranyl diphosphate (GPP) is synthesized from the C5 compounds isopentenyl diphosphate and dimethylallyl diphosphate by the action of EC 2.5.1.1, dimethylallyltranstransferase [PMID 11848932]. (3R)-linalool is produced in a single step from geranyl diphosphate by EC 4.2.3.26, R-linalool synthase. The enzyme was discovered in Mentha x piperita citrata (bergamot mint), which produces an essential oil in which (3R)-linalool and its acetate ester are the only components [PMID 12176064]. Other well-documented plants producing (3R)-linalool include Lavandula angustifolia (lavender) [PMID 17662687], the traditional Chinese medical herb Artemisia annua [PMID 10562427], and Solanum lycopersicum (tomato) [PMID 17440821].

Reaction steps:
1. prenyl diphosphate + 3-methylbut-3-en-1-yl diphosphate => geranyl diphosphate + diphosphate (EC 2.5.1.1; GPPSYN-RXN)
   enzyme: geranyl diphosphate synthase, encoded by Sopen07g032860, Sopen08g008630, Sopen02g030400, Sopen02g030410, Sopen09g003690
2. geranyl diphosphate + H2O => (3R)-linalool + diphosphate (EC 4.2.3.26; 4.2.3.26-RXN)
   enzyme: linalool synthase, encoded by Sopen01g048320, Sopen01g048340, Sopen09g010750

Genes (8): Sopen07g032860, Sopen08g008630, Sopen02g030400, Sopen02g030410, Sopen09g003690, Sopen01g048320, Sopen01g048340, Sopen09g010750
